Organism: Acidipropionibacterium virtanenii. Proteins placed by automatic annotation (unreviewed entries).

Sub-pathway: UDP from UMP (UMPK route)
Step 1 of 1: UMP kinase (EC 2.7.4.22). Genes: pyrH (JS278_01286, A0A344UT64)
  UMP + ATP = UDP + ADP [RHEA:24400]

Sub-pathway: CTP from UDP
Step 2 of 2: CTP synthase (glutamine hydrolyzing) (EC 6.3.4.2). Genes: pyrG (JS278_01395, A0A344UTG8)
  UTP + L-glutamine + ATP + H2O = CTP + L-glutamate + ADP + phosphate + 2 H(+) [RHEA:26426]
  L-glutamine + H2O = L-glutamate + NH4(+) [RHEA:15889]
  UTP + NH4(+) + ATP = CTP + ADP + phosphate + 2 H(+) [RHEA:16597]

Pathway: CTP biosynthesis via de novo pathway (pyrimidine metabolism) in Acidipropionibacterium virtanenii.
